One subsystem of EMBL GEMs Pasteurella multocida ATCC 43137, a genome-scale metabolic model of Pasteurella multocida ATCC 43137: 6 reactions and 6 genes.
The model file names no subsystems; reactions are grouped by the subsystem or pathway that their identifiers have in BiGG, VMH, KEGG or MetaCyc, so a group may be only a fragment of its pathway.

1. Alanine racemase, EC 5.1.1.1
   L-Alanine <-> D-Alanine  (cytosol)
   Genes: WP_016504316.1

2. L-alanine transaminase, EC 2.6.1.2
   2-Oxoglutarate + L-Alanine <-> L-Glutamate + Pyruvate  (cytosol)
   Genes: WP_014326319.1

3. Aspartate transaminase, EC 2.6.1.1
   2-Oxoglutarate + L-Aspartate <-> L-Glutamate + Oxaloacetate  (cytosol)
   Genes: WP_005751474.1

4. Aspartate semialdehyde dehydrogenase  irreversible, EC 1.2.1.11
   4-Phospho-L-aspartate + H+ + Nicotinamide adenine dinucleotide phosphate - reduced -> L-Aspartate 4-semialdehyde + Nicotinamide adenine dinucleotide phosphate + Phosphate  (cytosol)
   Genes: asd

5. Asparagine synthetase, EC 6.3.1.1
   L-Aspartate + ATP + Ammonium -> AMP + L-Asparagine + H+ + Diphosphate  (cytosol)
   Genes: WP_005724417.1

6. L-aspartase, EC 4.3.1.1
   L-Aspartate -> Fumarate + Ammonium  (cytosol)
   Genes: WP_025248416.1

Genes: WP_016504316.1, WP_014326319.1, asd, WP_005724417.1, WP_025248416.1, WP_005751474.1

Subsystem: Alanine and Aspartate Metabolism